Pathway: Virion - Hepatitis viruses - Python bivittatus (Burmese python)
KEGG pathway pbi03272
Organism: Python bivittatus (Burmese python) (Eukaryotes > Animals > Reptiles > Squamata)
The steps and any description are KEGG's general ones. This genome's genes are matched to them by orthology.
Class: Genetic Information Processing > Information processing in viruses

Genes
* CLDN5 (103049952): claudin-5 [K06087]
* EGFR (103050691): epidermal growth factor receptor isoform X1 [K04361; EC 2.7.10.1]
* DPP4 (103051704): dipeptidyl peptidase 4 isoform X2 [K01278; EC 3.4.14.5]
* CLDN15 (103052065): claudin-15 [K06087]
* 103052188: claudin [K06087]
* 103052429: claudin [K06087]
* CHMP4B (103052999): charged multivesicular body protein 4b [K12194]
* VPS4B (103053086): vacuolar protein sorting-associated protein 4B [K12196]
* HSPG2 (103053870): basement membrane-specific heparan sulfate proteoglycan core protein isoform X1 [K06255]
* LDLR (103053965): low-density lipoprotein receptor isoform X1 [K12473]
* LAMP2 (103054439): lysosome-associated membrane glycoprotein 2 isoform X1 [K06528]
* CLDN18 (103054504): claudin-18 [K06087]
* CLDN22 (103055147): claudin [K06087]
* PDCD6IP (103055990): programmed cell death 6-interacting protein isoform X2 [K12200]
* SCARB1 (103056035): scavenger receptor class B member 1 isoform X1 [K13885]
* 103056104: occludin [K06088]
* CLDN7 (103056116): claudin [K06087]
* CHMP7 (103056463): charged multivesicular body protein 7 isoform X1 [K15053]
* 103056609: claudin [K06087]
* VPS4A (103056985): vacuolar protein sorting-associated protein 4A [K12196]
* CLDN25 (103057091): putative claudin-25 [K06087]
* CD9 (103057114): CD9 antigen [K06460]
* EPCAM (103057749): epithelial cell adhesion molecule isoform X1 [K06737]
* CLDN10 (103058173): claudin-10 isoform X1 [K06087]
* CHMP1A (103058490): charged multivesicular body protein 1a [K12197]
* TSG101 (103059680): tumor susceptibility gene 101 protein isoform X2 [K12183]
* TGOLN2 (103060014): trans-Golgi network integral membrane protein 2 [K27870]
* CLDN11 (103061038): claudin-11 [K06087]
* CHMP4A (103061086): charged multivesicular body protein 4a [K12194]
* 103062862: claudin [K06087]
* 103063099: claudin [K06087]
* CLDN1 (103063374): claudin-1 [K06087]
* CLDN16 (103063613): claudin-16 [K06087]
* CD63 (103064063): CD63 antigen [K06497]
* IST1 (103064211): IST1 homolog [K19476]
* CLDN2 (103064338): claudin-2 [K06087]
* CLDN12 (103065386): claudin-12 [K06087]
* CLDN20 (103065762): claudin-20 [K06087]
* CHMP1B (103066125): charged multivesicular body protein 1b [K12197]
* LAMP1 (103066275): lysosome-associated membrane glycoprotein 1 [K06528]
* CD81 (103066347): CD81 antigen [K06508]
* CLDN23 (103066833): claudin-23 [K06087]
* CLDN19 (103067198): claudin [K06087]
* CLDN14 (103067372): claudin-14 [K06087]
* 103067422: claudin [K06087]
* OCLN (103067430): occludin isoform X1 [K06088]
* CLDN3 (103067649): claudin-3 [K06087]
* 103067882: claudin [K06087]
* CLDN34 (112541293): claudin-34 [K06087]

Compounds on the reference map, across all species
Heparan sulfate
